A KEGG organism pathway
Organism: Pyramidobacter sp. YE332 (Prokaryotes > Bacteria > Synergistota > Pyramidobacter)
Derived from the reference map by orthology, which does not show that the pathway is active here.

Reaction sequence 1 (genes listed for only part of it):
Step 1: Malonyl-[acyl-carrier protein] => Malonyl-[acp] methyl ester. Reaction R09543. No gene is listed for this step.
Step 2: Malonyl-[acp] methyl ester => 3-Ketoglutaryl-[acp] methyl ester. Malonyl-[acp] methyl ester + Malonyl-[acyl-carrier protein] <=> 3-Ketoglutaryl-[acp] methyl ester + CO2 + Acyl-carrier protein (R10115, EC 2.3.1.179). Catalysed by 3-oxoacyl-[acyl-carrier-protein] synthase II: fabF (RAH42_08160).
Step 3: 3-Ketoglutaryl-[acp] methyl ester => 3-Hydroxyglutaryl-[acp] methyl ester. 3-Ketoglutaryl-[acp] methyl ester + NADPH + H+ <=> 3-Hydroxyglutaryl-[acp] methyl ester + NADP+ (R10116, EC 1.1.1.100). Catalysed by 3-oxoacyl-[acyl-carrier protein] reductase: fabG (RAH42_08170).
Step 4: 3-Hydroxyglutaryl-[acp] methyl ester => Enoylglutaryl-[acp] methyl ester. 3-Hydroxyglutaryl-[acp] methyl ester <=> Enoylglutaryl-[acp] methyl ester + H2O (R10117, EC 4.2.1.59). Catalysed by 3-hydroxyacyl-[acyl-carrier-protein] dehydratase: fabZ (RAH42_05590).
Step 5: Enoylglutaryl-[acp] methyl ester => Glutaryl-[acp] methyl ester. Reaction R10118. No gene is listed for this step.
Step 6: Glutaryl-[acp] methyl ester => 3-Ketopimeloyl-[acp] methyl ester. Glutaryl-[acp] methyl ester + Malonyl-[acyl-carrier protein] <=> 3-Ketopimeloyl-[acp] methyl ester + CO2 + Acyl-carrier protein (R10119, EC 2.3.1.179). Catalysed by 3-oxoacyl-[acyl-carrier-protein] synthase II: fabF.
Step 7: 3-Ketopimeloyl-[acp] methyl ester => 3-Hydroxypimeloyl-[acp] methyl ester. 3-Ketopimeloyl-[acp] methyl ester + NADPH + H+ <=> 3-Hydroxypimeloyl-[acp] methyl ester + NADP+ (R10120, EC 1.1.1.100). Catalysed by 3-oxoacyl-[acyl-carrier protein] reductase: fabG.
Step 8: 3-Hydroxypimeloyl-[acp] methyl ester => Enoylpimeloyl-[acp] methyl ester. 3-Hydroxypimeloyl-[acp] methyl ester <=> Enoylpimeloyl-[acp] methyl ester + H2O (R10121, EC 4.2.1.59). Catalysed by 3-hydroxyacyl-[acyl-carrier-protein] dehydratase: fabZ.
Step 9: Enoylpimeloyl-[acp] methyl ester => Pimeloyl-[acyl-carrier protein] methyl ester. Reaction R10122. No gene is listed for this step.
Step 10: Pimeloyl-[acyl-carrier protein] methyl ester => Pimeloyl-[acyl-carrier protein]. Reaction R09725. No gene is listed for this step.

Further reactions:
- Dethiobiotin => Biotin. Dethiobiotin + Sulfur donor + 2 S-Adenosyl-L-methionine + 2 e- + 2 H+ <=> Biotin + 2 L-Methionine + 2 5'-Deoxyadenosine (R01078, EC 2.8.1.6). Catalysed by biotin synthase: hydE (RAH42_10975).
- Biotin => Biotinyl-5'-AMP. ATP + Biotin <=> Diphosphate + Biotinyl-5'-AMP (R01074, EC 6.3.4.15). Catalysed by BirA family transcriptional regulator, biotin operon repressor / biotin---[acetyl-CoA-carboxylase] ligase: RAH42_07475.
- Biotinyl-5'-AMP => Holo-[carboxylase]. Biotinyl-5'-AMP + Apo-[carboxylase] <=> AMP + Holo-[carboxylase] (R05145, EC 6.3.4.15). Catalysed by BirA family transcriptional regulator, biotin operon repressor / biotin---[acetyl-CoA-carboxylase] ligase: RAH42_07475.

Name of this pathway: Biotin metabolism - Pyramidobacter sp. YE332
KEGG pathway pyy00780
Class: Metabolism > Metabolism of cofactors and vitamins
